A KEGG organism pathway
Organism: Halogeometricum borinquense (Prokaryotes > Archaea > Methanobacteriota > Halogeometricum)
Derived from the reference map by orthology, which does not show that the pathway is active here.

[Reaction sequence 1]
Step 1: 5-Phospho-alpha-D-ribose 1-diphosphate + L-Glutamine => 5-Phosphoribosylamine. 5-Phosphoribosylamine + Diphosphate + L-Glutamate <=> L-Glutamine + 5-Phospho-alpha-D-ribose 1-diphosphate + H2O (R01072, EC 2.4.2.14). Catalysed by amidophosphoribosyltransferase: Hbor_11880.
Step 2: 5-Phosphoribosylamine => 5'-Phosphoribosylglycinamide. ATP + 5-Phosphoribosylamine + Glycine <=> ADP + Orthophosphate + 5'-Phosphoribosylglycinamide (R04144, EC 6.3.4.13). Catalysed by phosphoribosylamine---glycine ligase: Hbor_15560.
Step 3: 5'-Phosphoribosylglycinamide => 5'-Phosphoribosyl-N-formylglycinamide. 10-Formyltetrahydrofolate + 5'-Phosphoribosylglycinamide <=> Tetrahydrofolate + 5'-Phosphoribosyl-N-formylglycinamide (R04325, EC 2.1.2.2). Catalysed by phosphoribosylglycinamide/phosphoribosylaminoimidazolecarboxamide formyltransferase: Hbor_22740.
Step 4: 5'-Phosphoribosyl-N-formylglycinamide => 2-(Formamido)-N1-(5'-phosphoribosyl)acetamidine. ATP + 5'-Phosphoribosyl-N-formylglycinamide + L-Glutamine + H2O <=> ADP + Orthophosphate + 2-(Formamido)-N1-(5'-phosphoribosyl)acetamidine + L-Glutamate (R04463, EC 6.3.5.3). Catalysed by phosphoribosylformylglycinamidine synthase: Hbor_22290, Hbor_06290, Hbor_06280.
Step 5: 2-(Formamido)-N1-(5'-phosphoribosyl)acetamidine => Aminoimidazole ribotide. ATP + 2-(Formamido)-N1-(5'-phosphoribosyl)acetamidine <=> ADP + Orthophosphate + Aminoimidazole ribotide (R04208, EC 6.3.3.1). Catalysed by phosphoribosylformylglycinamidine cyclo-ligase: Hbor_16720.
Step 6: Aminoimidazole ribotide => 5-Carboxyamino-1-(5-phospho-D-ribosyl)imidazole. ATP + Aminoimidazole ribotide + HCO3- <=> ADP + Orthophosphate + 5-Carboxyamino-1-(5-phospho-D-ribosyl)imidazole (R07404, EC 6.3.4.18). Catalysed by 5-(carboxyamino)imidazole ribonucleotide synthase: Hbor_21490.
Step 7: 5-Carboxyamino-1-(5-phospho-D-ribosyl)imidazole <=> 1-(5-Phospho-D-ribosyl)-5-amino-4-imidazolecarboxylate (R07405, EC 5.4.99.18). Catalysed by 5-(carboxyamino)imidazole ribonucleotide mutase: Hbor_21480.
Step 8: 1-(5-Phospho-D-ribosyl)-5-amino-4-imidazolecarboxylate <=> 1-(5'-Phosphoribosyl)-5-amino-4-(N-succinocarboxamide)-imidazole. ATP + 1-(5-Phospho-D-ribosyl)-5-amino-4-imidazolecarboxylate + L-Aspartate <=> ADP + Orthophosphate + 1-(5'-Phosphoribosyl)-5-amino-4-(N-succinocarboxamide)-imidazole (R04591, EC 6.3.2.6). Catalysed by phosphoribosylaminoimidazole-succinocarboxamide synthase: Hbor_06310.
Step 9: 1-(5'-Phosphoribosyl)-5-amino-4-(N-succinocarboxamide)-imidazole <=> 1-(5'-Phosphoribosyl)-5-amino-4-imidazolecarboxamide. 1-(5'-Phosphoribosyl)-5-amino-4-(N-succinocarboxamide)-imidazole <=> Fumarate + 1-(5'-Phosphoribosyl)-5-amino-4-imidazolecarboxamide (R04559, EC 4.3.2.2). Catalysed by adenylosuccinate lyase: Hbor_22730.
Step 10: 1-(5'-Phosphoribosyl)-5-amino-4-imidazolecarboxamide => 1-(5'-Phosphoribosyl)-5-formamido-4-imidazolecarboxamide. 10-Formyltetrahydrofolate + 1-(5'-Phosphoribosyl)-5-amino-4-imidazolecarboxamide <=> Tetrahydrofolate + 1-(5'-Phosphoribosyl)-5-formamido-4-imidazolecarboxamide (R04560, EC 2.1.2.3). Catalysed by phosphoribosylglycinamide/phosphoribosylaminoimidazolecarboxamide formyltransferase: Hbor_22740.
Step 11: 1-(5'-Phosphoribosyl)-5-formamido-4-imidazolecarboxamide <=> IMP. IMP + H2O <=> 1-(5'-Phosphoribosyl)-5-formamido-4-imidazolecarboxamide (R01127, EC 3.5.4.10). Catalysed by IMP cyclohydrolase: Hbor_02200.

[Reaction sequence 2]
Step 1: IMP => N6-(1,2-Dicarboxyethyl)-AMP. GTP + IMP + L-Aspartate <=> GDP + Orthophosphate + N6-(1,2-Dicarboxyethyl)-AMP (R01135, EC 6.3.4.4). Catalysed by adenylosuccinate synthase: Hbor_21110.
Step 2: N6-(1,2-Dicarboxyethyl)-AMP => AMP. N6-(1,2-Dicarboxyethyl)-AMP <=> Fumarate + AMP (R01083, EC 4.3.2.2). Catalysed by adenylosuccinate lyase: Hbor_22730.
Step 3: AMP <=> ADP. ATP + AMP <=> 2 ADP (R00127, EC 2.7.4.3). Catalysed by adenylate kinase: Hbor_09180; adenylate kinase: Hbor_19290.
Step 4: ADP <=> ATP. ATP + NDP <=> ADP + Nucleoside triphosphate (R00331, EC 2.7.4.6). Catalysed by nucleoside-diphosphate kinase: Hbor_12090.

[Reaction sequence 3]
Step 1: ADP => dADP. dADP + Thioredoxin disulfide + H2O <=> Thioredoxin + ADP (R02017, EC 1.17.4.1). Catalysed by ribonucleoside-diphosphate reductase alpha chain: Hbor_10740, Hbor_34740; ribonucleoside-diphosphate reductase beta chain: Hbor_10540, Hbor_33300, Hbor_34730.
Step 2: dADP <=> dATP. ATP + dADP <=> ADP + dATP (R01137, EC 2.7.4.6). Catalysed by nucleoside-diphosphate kinase: Hbor_12090.
Step 3: New starting compound: GDP => dGDP. dGDP + Thioredoxin disulfide + H2O <=> GDP + Thioredoxin (R02019, EC 1.17.4.1). Catalysed by ribonucleoside-diphosphate reductase alpha chain: Hbor_10740, Hbor_34740; ribonucleoside-diphosphate reductase beta chain: Hbor_10540, Hbor_33300, Hbor_34730.
Step 4: dGDP <=> dGTP. ATP + dGDP <=> ADP + dGTP (R01857, EC 2.7.4.6). Catalysed by nucleoside-diphosphate kinase: Hbor_12090.
Step 5: New starting compound: CDP => dCDP. dCDP + Thioredoxin disulfide + H2O <=> Thioredoxin + CDP (R02024, EC 1.17.4.1). Catalysed by ribonucleoside-diphosphate reductase alpha chain: Hbor_10740, Hbor_34740; ribonucleoside-diphosphate reductase beta chain: Hbor_10540, Hbor_33300, Hbor_34730.
Step 6: dCDP => dCTP. ATP + dCDP <=> ADP + dCTP (R02326, EC 2.7.4.6). Catalysed by nucleoside-diphosphate kinase: Hbor_12090.
Step 7: New starting compound: UDP => dUDP. dUDP + Thioredoxin disulfide + H2O <=> Thioredoxin + UDP (R02018, EC 1.17.4.1). Catalysed by ribonucleoside-diphosphate reductase alpha chain: Hbor_10740, Hbor_34740; ribonucleoside-diphosphate reductase beta chain: Hbor_10540, Hbor_33300, Hbor_34730.
Step 8: dUDP => dUTP. ATP + dUDP <=> ADP + dUTP (R02331, EC 2.7.4.6). Catalysed by nucleoside-diphosphate kinase: Hbor_12090.

[Reaction sequence 4 (genes listed for only part of it)]
Step 1: IMP => Xanthosine 5'-phosphate. IMP + NAD+ + H2O <=> Xanthosine 5'-phosphate + NADH + H+ (R01130, EC 1.1.1.205). Catalysed by IMP dehydrogenase: Hbor_19570, Hbor_35350.
Step 2: Xanthosine 5'-phosphate => GMP. ATP + Xanthosine 5'-phosphate + Ammonia <=> AMP + Diphosphate + GMP (R01230, EC 6.3.5.2). Catalysed by GMP synthase (glutamine-hydrolysing): Hbor_00630, Hbor_03680, Hbor_09490, Hbor_25620, Hbor_27060, Hbor_30760. Alternatively: ATP + Xanthosine 5'-phosphate + L-Glutamine + H2O <=> AMP + Diphosphate + GMP + L-Glutamate (R01231, EC 6.3.5.2). Catalysed by GMP synthase (glutamine-hydrolysing): Hbor_00630, Hbor_03680, Hbor_09490, Hbor_25620, Hbor_27060, Hbor_30760.
Step 3: GMP <=> GDP. Reaction R00332. No gene is listed for this step.
Step 4: GDP <=> GTP. ATP + GDP <=> ADP + GTP (R00330, EC 2.7.4.6). Catalysed by nucleoside-diphosphate kinase: Hbor_12090.

[Further reactions]
IMP => Inosine. IMP + H2O <=> Inosine + Orthophosphate (R01126, EC 3.1.3.5). Catalysed by 5'-nucleotidase: Hbor_11400; 5'/3'-nucleotidase: Hbor_00500, 5'-nucleotidase (Hbor_19110).
AMP => Adenosine. AMP + H2O <=> Adenosine + Orthophosphate (R00183, EC 3.1.3.5). Catalysed by 5'-nucleotidase: Hbor_11400; 5'/3'-nucleotidase: Hbor_00500, 5'-nucleotidase.
GMP => Guanosine. GMP + H2O <=> Guanosine + Orthophosphate (R01227, EC 3.1.3.5). Catalysed by 5'-nucleotidase: Hbor_11400; 5'/3'-nucleotidase: Hbor_00500, 5'-nucleotidase.
Guanosine <=> Guanine. Guanosine + Orthophosphate <=> Guanine + alpha-D-Ribose 1-phosphate (R02147, EC 2.4.2.15). Catalysed by guanosine phosphorylase: Hbor_09630.
D-Ribose 5-phosphate => 5-Phospho-alpha-D-ribose 1-diphosphate. ATP + D-Ribose 5-phosphate <=> AMP + 5-Phospho-alpha-D-ribose 1-diphosphate (R01049, EC 2.7.6.1). Catalysed by ribose-phosphate pyrophosphokinase: Hbor_29570.
1-(5'-Phosphoribosyl)-5-amino-4-imidazolecarboxamide <=> 5-Amino-4-imidazolecarboxyamide. 1-(5'-Phosphoribosyl)-5-amino-4-imidazolecarboxamide + Diphosphate <=> 5-Amino-4-imidazolecarboxyamide + 5-Phospho-alpha-D-ribose 1-diphosphate (R04378, EC 2.4.2.7). Catalysed by adenine phosphoribosyltransferase: Hbor_22570.
dAMP <=> dADP. ATP + dAMP <=> ADP + dADP (R01547, EC 2.7.4.3). Catalysed by adenylate kinase: Hbor_09180; adenylate kinase: Hbor_19290.
dAMP <=> Deoxyadenosine. dAMP + H2O <=> Deoxyadenosine + Orthophosphate (R02088, EC 3.1.3.5). Catalysed by 5'-nucleotidase: Hbor_11400; 5'/3'-nucleotidase: Hbor_00500, 5'-nucleotidase.
AMP <=> Adenine. AMP + Diphosphate <=> Adenine + 5-Phospho-alpha-D-ribose 1-diphosphate (R00190, EC 2.4.2.7). Catalysed by adenine phosphoribosyltransferase: Hbor_22570.
AMP => Adenine. AMP + Orthophosphate <=> Adenine + D-Ribose 1,5-bisphosphate (R10836, EC 2.4.2.57). Catalysed by AMP phosphorylase: Hbor_21600.
Xanthosine 5'-phosphate => Xanthosine. Xanthosine 5'-phosphate + H2O <=> Xanthosine + Orthophosphate (R02719, EC 3.1.3.5). Catalysed by 5'-nucleotidase: Hbor_11400; 5'/3'-nucleotidase: Hbor_00500, 5'-nucleotidase.
ADP => P1,P4-Bis(5'-adenosyl)tetraphosphate. ADP + ATP <=> Orthophosphate + P1,P4-Bis(5'-adenosyl)tetraphosphate (R00126, EC 2.7.7.53). Catalysed by ATP adenylyltransferase: Hbor_09750.
ATP => 3',5'-Cyclic AMP. ATP <=> 3',5'-Cyclic AMP + Diphosphate (R00089, EC 4.6.1.1). Catalysed by adenylate cyclase, class 2: Hbor_15710.
3',5'-Cyclic AMP => AMP. 3',5'-Cyclic AMP + H2O <=> AMP (R00191, EC 3.1.4.53). Catalysed by 3',5'-cyclic-AMP phosphodiesterase: Hbor_21770.
dGTP => dGMP. dGTP + H2O <=> dGMP + Diphosphate (R01855, EC 3.6.1.-). Catalysed by XTP/dITP diphosphohydrolase: Hbor_04980.
dGMP <=> Deoxyguanosine. dGMP + H2O <=> Deoxyguanosine + Orthophosphate (R01968, EC 3.1.3.5). Catalysed by 5'-nucleotidase: Hbor_11400; 5'/3'-nucleotidase: Hbor_00500, 5'-nucleotidase.
N6-Succino-2-amino-2'-deoxyadenylate => dZMP. N6-Succino-2-amino-2'-deoxyadenylate <=> dZMP + Fumarate (R12851, EC 4.3.2.2). Catalysed by adenylosuccinate lyase: Hbor_22730.
dZDP => dZTP. dZDP + ATP <=> dZTP + ADP (R12853, EC 2.7.4.6). Catalysed by nucleoside-diphosphate kinase: Hbor_12090.
GTP => 3',5'-Cyclic GMP. GTP <=> 3',5'-Cyclic GMP + Diphosphate (R00434, EC 4.6.1.1). Catalysed by adenylate cyclase, class 2: Hbor_15710.
ITP => IDP. ITP + H2O <=> IDP + Orthophosphate (R00719, EC 3.6.1.73). Catalysed by inosine/xanthosine triphosphatase: Hbor_24200.
IDP <=> ITP. ATP + IDP <=> ADP + ITP (R00722, EC 2.7.4.6). Catalysed by nucleoside-diphosphate kinase: Hbor_12090.
ITP => IMP. ITP + H2O <=> IMP + Diphosphate (R00720, EC 3.6.1.66). Catalysed by XTP/dITP diphosphohydrolase: Hbor_04980.
ADP-ribose => D-Ribose 5-phosphate. ADP-ribose + H2O <=> AMP + D-Ribose 5-phosphate (R01054, EC 3.6.1.13, 3.6.1.-). Catalysed by ADP-ribose diphosphatase: Hbor_05430, Hbor_05970.
alpha-D-Ribose 1-phosphate <=> D-Ribose 5-phosphate (R01057, EC 5.4.2.2, 5.4.2.7). Catalysed by phosphomannomutase / phosphoglucomutase: Hbor_02570; phosphopentomutase: Hbor_18320.
XTP => Xanthosine 5'-phosphate. XTP + H2O <=> Xanthosine 5'-phosphate + Diphosphate (R02720, EC 3.6.1.66). Catalysed by XTP/dITP diphosphohydrolase: Hbor_04980.
dIDP <=> dITP. ATP + dIDP <=> ADP + dITP (R03530, EC 2.7.4.6). Catalysed by nucleoside-diphosphate kinase: Hbor_12090.
dITP => 2'-Deoxyinosine 5'-phosphate. dITP + H2O <=> 2'-Deoxyinosine 5'-phosphate + Diphosphate (R03531, EC 3.6.1.66). Catalysed by XTP/dITP diphosphohydrolase: Hbor_04980.
3'-AMP => Adenosine. 3'-AMP + H2O <=> Adenosine + Orthophosphate (R01562, EC 3.1.3.6). Catalysed by 5'/3'-nucleotidase: Hbor_00500, 5'-nucleotidase.
Guanosine 3'-phosphate => Guanosine. Guanosine 3'-phosphate + H2O <=> Guanosine + Orthophosphate (R02148, EC 3.1.3.6). Catalysed by 5'/3'-nucleotidase: Hbor_00500, 5'-nucleotidase.
Adenylyl sulfate => P1,P4-Bis(5'-adenosyl)tetraphosphate. Adenylyl sulfate + ATP <=> Sulfate + P1,P4-Bis(5'-adenosyl)tetraphosphate (R01618, EC 2.7.7.53). Catalysed by ATP adenylyltransferase: Hbor_09750.

[Compounds on the reference map, across all species]
ATP; ADP; CO2; Ammonia; AMP; GDP; Glycine; DNA; GTP; RNA; Glyoxylate; 3'-Phosphoadenylyl sulfate; Adenosine 3',5'-bisphosphate; Sulfate; L-Glutamine; ITP; Urea; IDP; D-Ribose 5-phosphate; 5-Phospho-alpha-D-ribose 1-diphosphate; IMP; dATP; GMP; Adenine; Carbamoyl phosphate; dADP; Oxalate; Adenosine; Adenylyl sulfate; Guanine; Hypoxanthine; dGTP; Inosine; ADP-ribose; Deoxyguanosine; dAMP; dGDP; dGMP; Urate; Xanthine; Guanosine; Allantoate; Deoxyadenosine; 3',5'-Cyclic AMP; (S)-Ureidoglycolate; alpha-D-Ribose 1-phosphate; Xanthosine 5'-phosphate; XTP; Oxalureate; 3',5'-Cyclic GMP; Guanosine 3',5'-bis(diphosphate); P1,P4-Bis(5'-adenosyl)tetraphosphate; P1,P4-Bis(5'-guanosyl) tetraphosphate; dIDP; dITP; 3'-AMP; Oxamate; Xanthosine; (S)-Ureidoglycine; (R)(-)-Allantoin; (S)-Allantoin; 2',3'-Cyclic AMP; N-Formiminoglycine; 5-Phosphoribosylamine; Aminoimidazole ribotide; Adenosine tetraphosphate; Inosine 5'-tetraphosphate; N6-(1,2-Dicarboxyethyl)-AMP; 5'-Phosphoribosylglycinamide; 5-Amino-4-imidazolecarboxyamide; 5'-Phosphoribosyl-N-formylglycinamide; P1,P4-Bis(5'-xanthosyl) tetraphosphate; Guanosine 3'-diphosphate 5'-triphosphate; 2-(Formamido)-N1-(5'-phosphoribosyl)acetamidine; 1-(5'-Phosphoribosyl)-5-amino-4-imidazolecarboxamide; 1-(5'-Phosphoribosyl)-5-formamido-4-imidazolecarboxamide; 1-(5-Phospho-D-ribosyl)-5-amino-4-imidazolecarboxylate; 1-(5'-Phosphoribosyl)-5-amino-4-(N-succinocarboxamide)-imidazole; 5-Aminoimidazole; Deoxyinosine; Urate-3-ribonucleoside; 5-Ureido-4-imidazole carboxylate; 5-Amino-4-imidazole carboxylate; Acetyl adenylate; Guanosine 3'-phosphate; 2',3'-Cyclic GMP; Imidazolone; 2'-Deoxyinosine 5'-phosphate; P1,P3-Bis(5'-adenosyl) triphosphate; 5'-Benzoylphosphoadenosine; 5'-Butyrylphosphoinosine; 5-Hydroxyisourate; 5-Hydroxy-2-oxo-4-ureido-2,5-dihydro-1H-imidazole-5-carboxylate; 5-Carboxyamino-1-(5-phospho-D-ribosyl)imidazole

Name of this pathway: Purine metabolism - Halogeometricum borinquense
KEGG pathway hbo00230
Class: Metabolism > Nucleotide metabolism

[Modules complete in this genome]
De novo purine biosynthesis, PRPP + glutamine => IMP (M00048)
Adenine ribonucleotide biosynthesis, IMP => ADP,ATP (M00049)
Deoxyribonucleotide biosynthesis, ADP/GDP/CDP/UDP => dATP/dGTP/dCTP/dUTP (M00053)
PRPP biosynthesis, ribose-5P => PRPP (M00005)
Pentose bisphosphate pathway (nucleoside degradation), archaea, nucleoside/NMP => 3-PGA/glycerone phosphate (M00968)
